Wnt signaling pathway - Solea solea (common sole)
KEGG pathway ssoe04310
Organism: Solea solea (common sole) (Eukaryotes > Animals > Fishes > other Teleostei)
The steps and any description are KEGG's general ones. This genome's genes are matched to them by orthology.
Class: Environmental Information Processing > Signal transduction

Wnt proteins are secreted morphogens that are required for basic developmental processes, such as cell-fate specification, progenitor-cell proliferation and the control of asymmetric cell division, in many different species and organs. There are at least three different Wnt pathways: the canonical pathway, the planar cell polarity (PCP) pathway and the Wnt/Ca2+ pathway. In the canonical Wnt pathway, the major effect of Wnt ligand binding to its receptor is the stabilization of cytoplasmic beta-catenin through inhibition of the bea-catenin degradation complex. Beta-catenin is then free to enter the nucleus and activate Wnt-regulated genes through its interaction with TCF (T-cell factor) family transcription factors and concomitant recruitment of coactivators. Planar cell polarity (PCP) signaling leads to the activation of the small GTPases RHOA (RAS homologue gene-family member A) and RAC1, which activate the stress kinase JNK (Jun N-terminal kinase) and ROCK (RHO-associated coiled-coil-containing protein kinase 1) and leads to remodelling of the cytoskeleton and changes in cell adhesion and motility. WNT-Ca2+ signalling is mediated through G proteins and phospholipases and leads to transient increases in cytoplasmic free calcium that subsequently activate the kinase PKC (protein kinase C) and CAMKII (calcium calmodulin mediated kinase II) and the phosphatase calcineurin.

## Interactions and regulation (reference wiring, genes placed by orthology)
- Key: -> activation, -| inhibition, => induced expression, =| repressed expression, --- binding, -+- dissociation, ..> indirect effect, -/- lost interaction, ... state change.
- rspo1 group (rspo1, rspo4, rspo2, rspo3, 131443179 [RSPO3]) is linked to lgr4/lgr6/131456610 [LGR5] (relation type not given)
- rspo1 group -| 131458921 [RNF43]; znrf3
- znrf3 -| fzd2 group (fzd2, fzd3a, fzd4, fzd5, fzd8a, fzd6, fzd1, fzd9b, fzd10, 131459770 [FZD3], 131468602 [FZD5_8], 131444836 [FZD1_7])
- fzd2 group ..> 131458268 [DVL]
- 131458268 [DVL] -| gsk3ba
- 131458268 [DVL] --- csnk2a2b group (csnk2a2b, csnk2b, 131459412 [CSNK2A], 131460859 [CSNK2A], 131471793 [CSNK2A], 131471233 [CSNK2B])
- gsk3ba --- gbp
- gsk3ba -| ctnnb1/131447264 [CTNNB1] (phosphorylation)
- gbp --- 131458268 [DVL]
- ctnnb1/131447264 [CTNNB1] -> tcf7 group (tcf7, tcf7l2, lef1, 131468140 [TCF7], 131468142 [LEF1])
- tcf7 group => myca/mycb; june/jun/131472824 [JUN]; ccnd1 group (ccnd1, ccnd2b, ccnd2a, ccndx, ccnd3, 131470647 [CCND1]); ppardb
- 131458921 [RNF43] -| fzd2 group
- 131468681 [PORCN]/131469253 [PORCN] -> wnt2ba group (wnt2ba, wnt2, wnt4, wnt4b, wnt5b, wnt5a, wnt6b, wnt7ba, wnt7aa, wnt7ab, wnt7bb, wnt9a, wnt9b, wnt10a, wnt10b, wnt11, wnt16, wnt1, 131468927 [WNT2], 131472718 [WNT8])
- wnt2ba group -> fzd2 group; lrp6/lrp5
- lrp6/lrp5 --- fzd2 group
- dand5 -| wnt2ba group
- notum1b/notum1a/131466380 [NOTUM] -| wnt2ba group
- sfrp1a group (sfrp1a, sfrp2l, sfrp2, frzb) -| wnt2ba group; fzd2 group
- prkacbb group (prkacbb, prkacba, prkacab, prkacaa) --- psen1
- prkacbb group -| gsk3ba
- prkacbb group phosphorylates ctnnb1/131447264 [CTNNB1]
- psen1 -> ctnnb1/131447264 [CTNNB1]
- csnk1a1 --- axin1/131466839 [AXIN1]/131466600 [AXIN2]; ctnnb1/131447264 [CTNNB1]
- axin1/131466839 [AXIN1]/131466600 [AXIN2] --- csnk1e/131475357 [CSNK1E]; 131458268 [DVL]; gsk3ba; apc2/131446481 [APC]; ctnnb1/131447264 [CTNNB1]
- apc2/131446481 [APC] --- ctnnb1/131447264 [CTNNB1]; 131458268 [DVL]
- map3k7/131444696 [MAP3K7] phosphorylates nlk2/nlk1
- nlk2/nlk1 -| tcf7 group (phosphorylation)
- sirt1 -| ctnnb1/131447264 [CTNNB1]
- chd8 -| ctnnb1/131447264 [CTNNB1]
- ruvbl1 --- tcf7 group; ctnnb1/131447264 [CTNNB1]
- smad4a/smad10a/131463908 [SMAD4] -> tcf7 group
- ep300a group (ep300a, crebbpa, crebbpb, ep300b) --- tcf7 group
- sost -| lrp6/lrp5
- bambia -> lrp6/lrp5; fzd2 group (binding/association)
- bambia -> 131458268 [DVL]
- apcdd1l/131470252 [APCDD1] -| wnt2ba group; lrp6/lrp5
- nkd1/nkd2b -> 131458268 [DVL]
- nkd1/nkd2b -| 131458268 [DVL]
- 131458268 [DVL] ..> rac2 group (rac2, rac3b, 131448634 [RAC1], 131475099 [RAC1], 131474832 [RAC3])
- 131458268 [DVL] --- 131455600 [VANGL]; prickle2b group (prickle2b, prickle3, prickle1a, 131456533 [PRICKLE], 131469138 [PRICKLE])
- prickle2b group --- 131455600 [VANGL]
- rac2 group -> mapk10 group (mapk10, mapk8b, mapk9, mapk8a)
- senp2 -| 131458268 [DVL]
- tp53 ..> siah1
- siah1 --- cacybp; ctnnb1/131447264 [CTNNB1]
- cacybp --- skp1
- skp1 --- tbl1x/tbl1xr1a/131463379 [TBL1]
- tbl1x/tbl1xr1a/131463379 [TBL1] --- apc2/131446481 [APC]
- tbl1x/tbl1xr1a/131463379 [TBL1] ubiquitinates ctnnb1/131447264 [CTNNB1]
- apc2/131446481 [APC] --- skp1
- fbxw11a ubiquitinates ctnnb1/131447264 [CTNNB1]
- fbxw11a --- skp1
- skp1 --- 131458874 [CUL1]
- 131458874 [CUL1] --- rbx1
- ctnnbip1 -| ctnnb1/131447264 [CTNNB1]
- sox17 -| tcf7 group
- ctbp2l group (ctbp2l, ctbp1, 131472543 [CTBP], 131474056 [CTBP]) -| tcf7 group
- tle2b -| tcf7 group
- ctnnd2b/ctnnd2a -| tcf7 group
- rhoca group (rhoca, rhoaa, rhoab, 131460452 [RHOA], 131468845 [RHOA], 131468846 [RHOA]) ..> mapk10 group
- rhoca group -+- daam2/daam1a/131443648 [DAAM]
- rhoca group -> rock2a/131443591 [ROCK2]
- daam2/daam1a/131443648 [DAAM] --- 131458268 [DVL]
- wnt11 -> fzd2 group
- fzd2 group --- gpc4; ror1/ror2; ryk
- invs --- 131458268 [DVL]
- wnt5b/wnt5a -> fzd2 group
- fzd2 group ..> plcb1l group (plcb1l, plcb2, plcb3, 131443332 [PLCB], 131473980 [PLCB])
- plcb1l group is linked to camk2d1 group (camk2d1, camk2a, camk2b1, camk2d2, camk2g2, 131446556 [CAMK2], 131448728 [CAMK2]), ppp3ccb group (ppp3ccb, ppp3cca, ppp3cb, ppp3r1b, 131456093 [PPP3C], 131458707 [PPP3C], 131473733 [PPP3R]) and prkcaa group (prkcaa, prkcab, prkcg, 131466875 [PRKCB], 131475045 [PRKCB]) via Calcium cation
- ppp3ccb group dephosphorylates nfatc1 group (nfatc1, nfatc2a, nfatc3a, nfatc4, 131471505 [NFATC1], 131460332 [NFATC2], 131469939 [NFATC3])

## Genes
- 131468681: protein-serine O-palmitoleoyltransferase porcupine-like [K00181; EC 2.3.1.250]
- 131469253: protein-serine O-palmitoleoyltransferase porcupine-like [K00181; EC 2.3.1.250]
- wnt2ba (131460841): wingless-type MMTV integration site family, member 2 [K00182]
- 131468927: wingless-type MMTV integration site family, member 2 [K00182]
- wnt2 (131469578): wingless-type MMTV integration site family, member 2 [K00182]
- wnt4 (131460551): wingless-type MMTV integration site family, member 4 [K00408]
- wnt4b (131471407): wingless-type MMTV integration site family, member 4 [K00408]
- wnt5b (131456086): wingless-type MMTV integration site family, member 5 [K00444]
- wnt5a (131468737): wingless-type MMTV integration site family, member 5 [K00444]
- wnt6b (131474206): wingless-type MMTV integration site family, member 6 [K00445]
- wnt7ba (131456965): wingless-type MMTV integration site family, member 7 [K00572]
- wnt7aa (131461163): wingless-type MMTV integration site family, member 7 [K00572]
- wnt7ab (131468236): wingless-type MMTV integration site family, member 7 [K00572]
- wnt7bb (131470584): wingless-type MMTV integration site family, member 7 [K00572]
- 131472718: protein Wnt-8a-like [K00714]
- wnt9a (131454883): wingless-type MMTV integration site family, member 9 [K01064]
- wnt9b (131476176): wingless-type MMTV integration site family, member 9 [K01064]
- wnt10a (131455543): wingless-type MMTV integration site family, member 10 [K01357]
- wnt10b (131468914): wingless-type MMTV integration site family, member 10 [K01357]
- wnt11 (131458755): wingless-type MMTV integration site family, member 11 [K01384]
- wnt16 (131456766): wingless-type MMTV integration site family, member 16 [K01558]
- dand5 (131466751): cerberus 1 [K01645]
- 131446481: adenomatosis polyposis coli protein [K02085]
- apc2 (131465431): adenomatosis polyposis coli protein [K02085]
- 131447264: catenin beta 1 [K02105]
- ctnnb1 (131471022): catenin beta 1 [K02105]
- 131466839: axin 1 [K02157]
- axin1 (131475709): axin 1 [K02157]
- sfrp1a (131464416): secreted frizzled-related protein 1 [K02166]
- sfrp2l (131462189): secreted frizzled-related protein 2 [K02176]
- sfrp2 (131466920): secreted frizzled-related protein 2 [K02176]
- fzd2 (131476074): frizzled 2 [K02235]
- fzd3a (131443353): frizzled 3 [K02329]
- 131459770: frizzled 3 [K02329]
- 131458268: segment polarity protein dishevelled homolog DVL-3-like [K02353]
- fzd4 (131462717): frizzled 4 [K02354]
- fzd5 (131455507): frizzled 5/8 [K02375]
- 131468602: frizzled 5/8 [K02375]
- fzd8a (131470788): frizzled 5/8 [K02375]
- fzd6 (131471598): frizzled 6 [K02376]
- 131444836: frizzled 1/7 [K02432]
- fzd1 (131471615): frizzled 1/7 [K02432]
- tcf7 (131458177): transcription factor 7 [K02620]
- 131468140: transcription factor 7 [K02620]
- prkcaa (131466747): (RefSeq) protein kinase C, alpha, a isoform X1 [K02677; EC 2.7.11.13]
- prkcab (131475429): (RefSeq) protein kinase C alpha type isoform X1 [K02677; EC 2.7.11.13]
- fzd9b (131463140): frizzled 9/10 [K02842]
- fzd10 (131464504): frizzled 9/10 [K02842]
- lrp6 (131456300): low density lipoprotein receptor-related protein 5/6 [K03068]
- lrp5 (131469635): low density lipoprotein receptor-related protein 5/6 [K03068]
- gsk3ba (131443702): (RefSeq) glycogen synthase kinase-3 beta isoform X1 [K03083; EC 2.7.11.26]
- skp1 (131458178): (RefSeq) S-phase kinase-associated protein 1 [K03094]
- gbp (131471997): frequently rearranged in advanced T-cell lymphomas 2 [K03096]
- 131459412: casein kinase II subunit alpha'-like [K03097; EC 2.7.11.1]
- 131460859: casein kinase II subunit alpha isoform X1 [K03097; EC 2.7.11.1]
- csnk2a2b (131470659): (RefSeq) casein kinase II subunit alpha' isoform X1 [K03097; EC 2.7.11.1]
- 131471793: casein kinase II subunit alpha-like [K03097; EC 2.7.11.1]
- csnk2b (131447813): casein kinase II subunit beta [K03115]
- 131471233: casein kinase II subunit beta [K03115]
- wnt1 (131468916): wingless-type MMTV integration site family, member 1 [K03209]
- nkd1 (131459399): naked cuticle [K03213]
- nkd2b (131471645): naked cuticle [K03213]
- senp2 (131444634): (RefSeq) sentrin-specific protease 2 isoform X1 [K03345; EC 3.4.22.68]
- 131458874: cullin-1 isoform X1 [K03347]
- fbxw11a (131472314): (RefSeq) F-box and WD repeat domain-containing 11-A isoform X1 [K03362]
- rbx1 (131475391): (RefSeq) E3 ubiquitin-protein ligase RBX1 [K03868; EC 2.3.2.32]
- 131456610: leucine-rich repeat-containing G protein-coupled receptor 5 [K04308]
- lgr4 (131459822): leucine-rich repeat-containing G protein-coupled receptor 4 [K04309]
- prkacbb (131462337): (RefSeq) protein kinase, cAMP-dependent, catalytic, beta b isoform X1 [K04345; EC 2.7.11.11]
- prkacba (131465244): (RefSeq) protein kinase, cAMP-dependent, catalytic, beta a isoform X1 [K04345; EC 2.7.11.11]
- prkacab (131467221): (RefSeq) cAMP-dependent protein kinase catalytic subunit alpha [K04345; EC 2.7.11.11]
- prkacaa (131475850): (RefSeq) protein kinase, cAMP-dependent, catalytic, alpha, genome duplicate a isoform X1 [K04345; EC 2.7.11.11]
- ppp3ccb (131445916): (RefSeq) protein phosphatase 3, catalytic subunit, gamma isozyme, b isoform X1 [K04348; EC 3.1.3.16]
- 131456093: protein phosphatase 3 catalytic subunit alpha isoform X1 [K04348; EC 3.1.3.16]
- 131458707: protein phosphatase 3 catalytic subunit alpha-like [K04348; EC 3.1.3.16]
- ppp3cca (131463583): (RefSeq) protein phosphatase 3, catalytic subunit, gamma isozyme, a isoform X1 [K04348; EC 3.1.3.16]
- ppp3cb (131472488): (RefSeq) serine/threonine-protein phosphatase 2B catalytic subunit beta isoform isoform X1 [K04348; EC 3.1.3.16]
- myca (131456139): Myc proto-oncogene protein [K04377]
- mycb (131464772): Myc proto-oncogene protein [K04377]
- 131466600: axin 2 [K04385]
- 131448634: ras-related C3 botulinum toxin substrate 1-like [K04392]
- 131475099: ras-related C3 botulinum toxin substrate 1-like [K04392]
- map3k7 (131443575): (RefSeq) mitogen-activated protein kinase kinase kinase 7 isoform X1 [K04427; EC 2.7.11.25]
- 131444696: mitogen-activated protein kinase kinase kinase 7-like [K04427; EC 2.7.11.25]
- mapk10 (131446151): (RefSeq) mitogen-activated protein kinase 10 isoform X1 [K04440; EC 2.7.11.24]
- mapk8b (131449068): (RefSeq) mitogen-activated protein kinase 8 isoform X1 [K04440; EC 2.7.11.24]
- mapk9 (131472876): (RefSeq) mitogen-activated protein kinase 9 [K04440; EC 2.7.11.24]
- mapk8a (131474312): (RefSeq) mitogen-activated protein kinase 8 isoform X1 [K04440; EC 2.7.11.24]
- nfatc1 (131447442): nuclear factor of activated T-cells, cytoplasmic 1 [K04446]
- 131471505: nuclear factor of activated T-cells, cytoplasmic 1 [K04446]
- june (131446576): transcription factor AP-1 [K04448]
- jun (131465067): transcription factor AP-1 [K04448]
- 131472824: transcription factor AP-1 [K04448]
- tp53 (131456004): tumor protein p53 [K04451]
- nlk2 (131462247): (RefSeq) serine/threonine-protein kinase NLK [K04468; EC 2.7.11.24]
- nlk1 (131475749): (RefSeq) nemo-like kinase, type 1 [K04468; EC 2.7.11.24]
- tcf7l2 (131448193): transcription factor 7-like 2 [K04491]
- lef1 (131466464): lymphoid enhancer-binding factor 1 [K04492]
- 131468142: lymphoid enhancer-binding factor 1 [K04492]
- ctnnbip1 (131468850): beta-catenin-interacting protein 1 (inhibitor of beta-catenin and Tcf-4) [K04493]
- chd8 (131457775): chromodomain helicase DNA binding protein 8 [K04494; EC 5.6.2.-]
- sox17 (131462776): transcription factor SOX17 (SOX group F) [K04495]
- ctbp2l (131448304): (RefSeq) C-terminal binding protein 2, like isoform X1 [K04496; EC 1.1.1.428]
- ctbp1 (131472128): (RefSeq) C-terminal-binding protein 1 isoform X1 [K04496; EC 1.1.1.428]
- 131472543: C-terminal-binding protein 1 isoform X1 [K04496; EC 1.1.1.428]
- 131474056: histone-lysine N-methyltransferase 2D-like isoform X1 [K04496; EC 1.1.1.428]
- tle2b (131465235): transducin-like enhancer protein 4 isoform X1 [K04497]
- ep300a (131448184): (RefSeq) histone acetyltransferase p300 isoform X1 [K04498; EC 2.3.1.48]
- crebbpa (131466865): (RefSeq) CREB-binding protein isoform X1 [K04498; EC 2.3.1.48]
- crebbpb (131475000): (RefSeq) CREB binding protein b isoform X1 [K04498; EC 2.3.1.48]
- ep300b (131475316): (RefSeq) histone acetyltransferase p300 isoform X1 [K04498; EC 2.3.1.48]
- ruvbl1 (131461284): (RefSeq) ruvB-like 1 [K04499; EC 5.6.2.4]
- smad4a (131445868): mothers against decapentaplegic homolog 4 [K04501]
- smad10a (131447144): mothers against decapentaplegic homolog 4 [K04501]
- 131463908: mothers against decapentaplegic homolog 4 [K04501]
- ccnd1 (131470392): G1/S-specific cyclin-D1 [K04503]
- 131470647: G1/S-specific cyclin-D1 [K04503]
- ppardb (131468477): peroxisome proliferator-activated receptor delta [K04504]
- psen1 (131445079): presenilin 1 [K04505; EC 3.4.23.-]
- siah1 (131470333): (RefSeq) E3 ubiquitin-protein ligase Siah1 [K04506; EC 2.3.2.27]
- cacybp (131463513): calcyclin binding protein [K04507]
- tbl1x (131447856): transducin (beta)-like 1 [K04508]
- 131463379: transducin (beta)-like 1 [K04508]
- tbl1xr1a (131465126): transducin (beta)-like 1 [K04508]
- 131455600: vang-like protein 1 [K04510]
- 131456533: prickle [K04511]
- prickle2b (131460840): prickle [K04511]
- prickle3 (131468572): prickle [K04511]
- 131469138: prickle [K04511]
- prickle1a (131470370): prickle [K04511]
- 131443648: disheveled-associated activator of morphogenesis 1-like isoform X1 [K04512]
- daam2 (131444433): (RefSeq) disheveled-associated activator of morphogenesis 2 isoform X1 [K04512]
- daam1a (131444693): (RefSeq) disheveled-associated activator of morphogenesis 1 [K04512]
- 131460452: transforming protein RhoA [K04513]
- rhoca (131460880): (RefSeq) ras homolog family member Ca [K04513]
- rhoaa (131468301): (RefSeq) rho-related GTP-binding protein RhoA-A isoform X1 [K04513]
- rhoab (131468608): (RefSeq) rho-related GTP-binding protein RhoA-B [K04513]
- 131468845: rho-related GTP-binding protein RhoA-D [K04513]
- 131468846: rho-related GTP-binding protein RhoA-C-like [K04513]
- 131446556: calcium/calmodulin-dependent protein kinase type II subunit beta-like isoform X1 [K04515; EC 2.7.11.17]
- 131448728: calcium/calmodulin-dependent protein kinase type II subunit gamma isoform X1 [K04515; EC 2.7.11.17]
- camk2d1 (131456048): (RefSeq) calcium/calmodulin-dependent protein kinase type II delta 1 chain isoform X1 [K04515; EC 2.7.11.17]
- camk2a (131457973): (RefSeq) calcium/calmodulin-dependent protein kinase type II subunit alpha [K04515; EC 2.7.11.17]
- camk2b1 (131463731): (RefSeq) calcium/calmodulin-dependent protein kinase (CaM kinase) II beta 1 isoform X1 [K04515; EC 2.7.11.17]
- camk2d2 (131466342): (RefSeq) calcium/calmodulin-dependent protein kinase type II delta 2 chain isoform X1 [K04515; EC 2.7.11.17]
- camk2g2 (131473754): (RefSeq) calcium/calmodulin-dependent protein kinase type II subunit gamma [K04515; EC 2.7.11.17]
- celsr1a (131456064): cadherin EGF LAG seven-pass G-type receptor 1 [K04600]
- celsr2 (131460420): cadherin EGF LAG seven-pass G-type receptor 2 [K04601]
- celsr3 (131468378): cadherin EGF LAG seven-pass G-type receptor 3 [K04602]
- ror1 (131465417): (RefSeq) inactive tyrosine-protein kinase transmembrane receptor ROR1 isoform X1 [K05122; EC 2.7.10.1]
- ror2 (131446029): (RefSeq) tyrosine-protein kinase transmembrane receptor ROR2 isoform X1 [K05123; EC 2.7.10.1]
- ryk (131466046): (RefSeq) tyrosine-protein kinase RYK isoform X1 [K05128; EC 2.7.10.1]
- 131443332: 1-phosphatidylinositol 4,5-bisphosphate phosphodiesterase beta-4-like isoform X1 [K05858; EC 3.1.4.11]
- plcb1l (131444203): 1-phosphatidylinositol 4,5-bisphosphate phosphodiesterase beta-1 isoform X1 [K05858; EC 3.1.4.11]
- plcb2 (131445226): (RefSeq) 1-phosphatidylinositol 4,5-bisphosphate phosphodiesterase beta-2 [K05858; EC 3.1.4.11]
- plcb3 (131456518): (RefSeq) 1-phosphatidylinositol 4,5-bisphosphate phosphodiesterase beta-3 [K05858; EC 3.1.4.11]
- 131473980: 1-phosphatidylinositol 4,5-bisphosphate phosphodiesterase beta-1-like isoform X1 [K05858; EC 3.1.4.11]
- ppp3r1b (131466585): serine/threonine-protein phosphatase 2B regulatory subunit [K06268]
- 131473733: serine/threonine-protein phosphatase 2B regulatory subunit [K06268]
- rac2 (131467567): Ras-related C3 botulinum toxin substrate 2 [K07860]
- rac3b (131448367): Ras-related C3 botulinum toxin substrate 3 [K07861]
- 131474832: Ras-related C3 botulinum toxin substrate 3 [K07861]
- gpc4 (131472565): glypican 4 [K08110]
- lgr6 (131468315): leucine-rich repeat-containing G protein-coupled receptor 6 [K08399]
- csnk1a1 (131472516): (RefSeq) casein kinase I isoform X1 [K08957; EC 2.7.11.1]
- csnk1e (131448809): (RefSeq) casein kinase I [K08960; EC 2.7.11.1]
- 131475357: casein kinase I [K08960; EC 2.7.11.1]
- ccnd2b (131456669): G1/S-specific cyclin-D2 [K10151]
- ccnd2a (131469709): G1/S-specific cyclin-D2 [K10151]
- ccndx (131475960): G1/S-specific cyclin-D2 [K10151]
- ccnd3 (131460441): G1/S-specific cyclin-D3 [K10152]
- bambia (131471069): BMP and activin membrane-bound inhibitor [K10162]
- sirt1 (131473861): (RefSeq) NAD-dependent protein deacetylase sirtuin-1 [K11411; EC 2.3.1.286]
- 131458921: E3 ubiquitin-protein ligase RNF43 isoform X1 [K15694; EC 2.3.2.27]
- znrf3 (131464422): (RefSeq) E3 ubiquitin-protein ligase znrf3 isoform X1 [K16273; EC 2.3.2.27]
- sost (131448970): sclerostin [K16834]
- 131460332: nuclear factor of activated T-cells, cytoplasmic 2 [K17332]
- nfatc2a (131469052): nuclear factor of activated T-cells, cytoplasmic 2 [K17332]
- nfatc3a (131459448): nuclear factor of activated T-cells, cytoplasmic 3 [K17333]
- 131469939: nuclear factor of activated T-cells, cytoplasmic 3 [K17333]
- nfatc4 (131470402): nuclear factor of activated T-cells, cytoplasmic 4 [K17334]
- 131443591: rho-associated protein kinase 2-like isoform X1 [K17388; EC 2.7.11.39]
- rock2a (131444493): (RefSeq) rho-associated protein kinase 2 isoform X1 [K17388; EC 2.7.11.39]
- rspo1 (131471965): R-spondin 1 [K19471]
- invs (131471159): inversin [K19626]
- 131466875: protein kinase C beta type isoform X1 [K19662; EC 2.7.11.13]
- 131475045: protein kinase C beta type-like isoform X1 [K19662; EC 2.7.11.13]
- prkcg (131471804): (RefSeq) protein kinase C gamma type [K19663; EC 2.7.11.13]
- 131466380: carboxylesterase notum2-like [K19882; EC 3.1.1.98]
- notum1b (131466501): (RefSeq) inactive palmitoleoyl-protein carboxylesterase notum1b [K19882; EC 3.1.1.98]
- notum1a (131475407): (RefSeq) palmitoleoyl-protein carboxylesterase notum1a isoform X1 [K19882; EC 3.1.1.98]
- ankrd6b (131444029): ankyrin repeat domain-containing protein 6 [K21435]
- 131444695: ankyrin repeat domain-containing protein 6 [K21435]
- ccn4a (131447050): CCN family member 4 [K22471]
- rspo4 (131461042): R-spondin 2 [K23097]
- rspo2 (131471894): R-spondin 2 [K23097]
- 131443179: R-spondin 3 [K23098]
- rspo3 (131471780): R-spondin 3 [K23098]
- cby1 (131448567): protein chibby 1 [K23402]
- ctnnd2b (131458463): catenin delta-2 [K23491]
- ctnnd2a (131463597): catenin delta-2 [K23491]
- 131459807: mothers against decapentaplegic homolog 3 [K23605]
- smad3b (131470123): mothers against decapentaplegic homolog 3 [K23605]
- frzb (131455663): secreted frizzled-related protein 3 [K25481]
- ccdc88c (131444442): protein Daple [K25811]
- apcdd1l (131461548): protein APCDD1 [K25812]
- 131470252: protein APCDD1 [K25812]
